Fatty acid reduction for biolumincescence in Niveibacterium umoris

Class: Lipid metabolism. Proteins placed by automatic annotation (unreviewed entries).

Member: long-chain-fatty-acyl-CoA reductase (EC 1.2.1.50). Genes: GGR36_001219 (A0A840BEE8)
  a long-chain fatty aldehyde + NADP(+) + CoA = a long-chain fatty acyl-CoA + NADPH + H(+) [RHEA:15437]
